UDP-alpha-D-xylose biosynthesis in Leptobrachium leishanense

Class: Nucleotide-sugar biosynthesis. Proteins placed by automatic annotation (unreviewed entries).

Sub-pathway: UDP-alpha-D-xylose from UDP-alpha-D-glucuronate
Step 1 of 1: UDP-glucuronate decarboxylase (EC 4.1.1.35). Genes: UXS1 (A0A8C5MBD9)
  UDP-alpha-D-glucuronate + H(+) = UDP-alpha-D-xylose + CO2 [RHEA:23916]
